Organism: Martinezella leucaenae. Proteins placed by automatic annotation (unreviewed entries).

Sub-pathway: CMP-3-deoxy-D-manno-octulosonate from 3-deoxy-D-manno-octulosonate and CTP
Step 1 of 1: 3-deoxy-manno-octulosonate cytidylyltransferase (EC 2.7.7.38). Genes: kdsB (GGE60_005394, A0A7W6ZYR4)
  3-deoxy-alpha-D-manno-oct-2-ulosonate + CTP = CMP-3-deoxy-beta-D-manno-octulosonate + diphosphate [RHEA:23448]

Pathway: CMP-3-deoxy-D-manno-octulosonate biosynthesis (nucleotide-sugar biosynthesis) in Martinezella leucaenae.
